Target: Prdm16
Organism: Rattus norvegicus (translated from human by orthology)
Identifier: A0A096MKA6

Regulation collected from pathway and interaction resources:
1. A0A8I5ZMQ8 regulates transcription of Prdm16 [PAZAR, ReMap, DoRothEA confidence B; PMID 20219941, 21795385]
2. A0A0G2JSI8 regulates transcription of Prdm16 [HTRIdb; PMID 20610535]
3. A6JNT8 regulates transcription of Prdm16 [PAZAR; PMID 19505939]
4. Esr2 regulates transcription of Prdm16 [PAZAR; PMID 21235772]
5. Ppara (Peroxisome proliferator-activated receptor alpha) induces transcription of Prdm16 [ExTRI, NTNU.Curated; PMID 22033933]
6. Trim28 (Transcription intermediary factor 1-beta) regulates transcription of Prdm16 [PAZAR; PMID 17542650]
7. Zfp263 regulates transcription of Prdm16 [PAZAR, ReMap, DoRothEA confidence B; PMID 19887448]
8. Binding partners, no direction known: Rbbp4 [HINT, IntAct; PMID 30462309]; Smad3 [HINT, InnateDB; PMID 19049980, 20661427]